Acetyl-CoA biosynthesis in Terasakiispira papahanaumokuakeensis

Class: Metabolic intermediate biosynthesis. Proteins placed by automatic annotation (unreviewed entries).

Sub-pathway: acetyl-CoA from acetate
Step 1 of 2: acetate kinase (EC 2.7.2.1). Genes: ackA (BFW38_02235, A0A1E2V696)
  acetate + ATP = acetyl phosphate + ADP [RHEA:11352]
